Peptidoglycan recycling in Ectopseudomonas toyotomiensis

Class: Cell wall biogenesis. Proteins placed by automatic annotation (unreviewed entries).

Member: anhydro-N-acetylmuramic acid kinase (EC 2.7.1.170). Genes: anmK (SAMN05216177_1093, A0A1I5WKP5)
  1,6-anhydro-N-acetyl-beta-muramate + ATP + H2O = N-acetyl-D-muramate 6-phosphate + ADP + H(+) [RHEA:24952]
Member: UDP-N-acetylmuramate L-alanyl-gamma-D-glutamyl-meso-2,6-diaminoheptanedioate ligase (EC 6.3.2.45). Genes: mpl (SAMN05216177_107281, A0A1I5VK07)
  UDP-N-acetyl-alpha-D-muramate + L-alanyl-gamma-D-glutamyl-meso-2,6-diaminopimelate + ATP = UDP-N-acetyl-alpha-D-muramoyl-L-alanyl-gamma-D-glutamyl-meso-2,6-diaminopimelate + ADP + phosphate + H(+) [RHEA:29563]
Other members. Genes: nagZ (SAMN05216177_10315, A0A1I5QKJ3)
